A KEGG organism pathway
Organism: Lysinibacillus pakistanensis (Prokaryotes > Bacteria > Bacilli > Lysinibacillus)
The steps and any description are KEGG's general ones. This genome's genes are matched to them by orthology.

Reaction sequence 1 (genes listed for only part of it):
(1) Malonyl-[acyl-carrier protein] => Malonyl-[acp] methyl ester. Reaction R09543. No gene is listed for this step.
(2) Malonyl-[acp] methyl ester => 3-Ketoglutaryl-[acp] methyl ester. Malonyl-[acp] methyl ester + Malonyl-[acyl-carrier protein] <=> 3-Ketoglutaryl-[acp] methyl ester + CO2 + Acyl-carrier protein (R10115, EC 2.3.1.179). Catalysed by 3-oxoacyl-[acyl-carrier-protein] synthase II: fabF (GDS87_03720), fabF (GDS87_12220).
(3) 3-Ketoglutaryl-[acp] methyl ester => 3-Hydroxyglutaryl-[acp] methyl ester. 3-Ketoglutaryl-[acp] methyl ester + NADPH + H+ <=> 3-Hydroxyglutaryl-[acp] methyl ester + NADP+ (R10116, EC 1.1.1.100). Catalysed by 3-oxoacyl-[acyl-carrier protein] reductase: GDS87_02310, fabG (GDS87_05185), GDS87_05695, GDS87_07820, fabG (GDS87_09945), fabG (GDS87_17345), GDS87_19780, GDS87_21090, GDS87_24020.
(4) 3-Hydroxyglutaryl-[acp] methyl ester => Enoylglutaryl-[acp] methyl ester. 3-Hydroxyglutaryl-[acp] methyl ester <=> Enoylglutaryl-[acp] methyl ester + H2O (R10117, EC 4.2.1.59). Catalysed by 3-hydroxyacyl-[acyl-carrier-protein] dehydratase: fabZ (GDS87_03015), fabZ (GDS87_12045).
(5) Enoylglutaryl-[acp] methyl ester => Glutaryl-[acp] methyl ester. Enoylglutaryl-[acp] methyl ester + NADPH + H+ <=> Glutaryl-[acp] methyl ester + NADP+ (R10118, EC 1.3.1.10). Catalysed by enoyl-[acyl-carrier protein] reductase I: GDS87_07345.
(6) Glutaryl-[acp] methyl ester => 3-Ketopimeloyl-[acp] methyl ester. Glutaryl-[acp] methyl ester + Malonyl-[acyl-carrier protein] <=> 3-Ketopimeloyl-[acp] methyl ester + CO2 + Acyl-carrier protein (R10119, EC 2.3.1.179). Catalysed by 3-oxoacyl-[acyl-carrier-protein] synthase II: fabF.
(7) 3-Ketopimeloyl-[acp] methyl ester => 3-Hydroxypimeloyl-[acp] methyl ester. 3-Ketopimeloyl-[acp] methyl ester + NADPH + H+ <=> 3-Hydroxypimeloyl-[acp] methyl ester + NADP+ (R10120, EC 1.1.1.100). Catalysed by 3-oxoacyl-[acyl-carrier protein] reductase: GDS87_02310, fabG, GDS87_05695, GDS87_07820, GDS87_19780, GDS87_21090, GDS87_24020.
(8) 3-Hydroxypimeloyl-[acp] methyl ester => Enoylpimeloyl-[acp] methyl ester. 3-Hydroxypimeloyl-[acp] methyl ester <=> Enoylpimeloyl-[acp] methyl ester + H2O (R10121, EC 4.2.1.59). Catalysed by 3-hydroxyacyl-[acyl-carrier-protein] dehydratase: fabZ.
(9) Enoylpimeloyl-[acp] methyl ester => Pimeloyl-[acyl-carrier protein] methyl ester. Enoylpimeloyl-[acp] methyl ester + NADPH + H+ <=> Pimeloyl-[acyl-carrier protein] methyl ester + NADP+ (R10122, EC 1.3.1.10). Catalysed by enoyl-[acyl-carrier protein] reductase I: GDS87_07345.
(10) Pimeloyl-[acyl-carrier protein] methyl ester => Pimeloyl-[acyl-carrier protein]. Reaction R09725. No gene is listed for this step.

Reaction sequence 2 (genes listed for only part of it):
(1) Pimeloyl-[acyl-carrier protein] => 8-Amino-7-oxononanoate. Reaction R10124. No gene is listed for this step.
(2) New starting compound: Pimeloyl-CoA => 8-Amino-7-oxononanoate. Reaction R03210. No gene is listed for this step.
(3) 8-Amino-7-oxononanoate => 7,8-Diaminononanoate. S-Adenosyl-L-methionine + 8-Amino-7-oxononanoate <=> S-Adenosyl-4-methylthio-2-oxobutanoate + 7,8-Diaminononanoate (R03231, EC 2.6.1.62). Catalysed by adenosylmethionine---8-amino-7-oxononanoate aminotransferase: bioA (GDS87_14935).
(4) 7,8-Diaminononanoate => Dethiobiotin. ATP + 7,8-Diaminononanoate + CO2 <=> ADP + Orthophosphate + Dethiobiotin (R03182, EC 6.3.3.3). Catalysed by dethiobiotin synthetase: bioD (GDS87_14940).
(5) Dethiobiotin => Biotin. Dethiobiotin + Sulfur donor + 2 S-Adenosyl-L-methionine + 2 e- + 2 H+ <=> Biotin + 2 L-Methionine + 2 5'-Deoxyadenosine (R01078, EC 2.8.1.6). Catalysed by biotin synthase: bioB (GDS87_14925).

Further reactions:
8-Amino-7-(carboxyamino)nonanoate => Dethiobiotin. 8-Amino-7-(carboxyamino)nonanoate + ATP <=> Dethiobiotin + ADP + Orthophosphate (R12934, EC 6.3.3.3). Catalysed by dethiobiotin synthetase: bioD.
Biotin => Biotinyl-5'-AMP. ATP + Biotin <=> Diphosphate + Biotinyl-5'-AMP (R01074, EC 6.3.4.15). Catalysed by BirA family transcriptional regulator, biotin operon repressor / biotin---[acetyl-CoA-carboxylase] ligase: GDS87_07615.
Biotinyl-5'-AMP => Holo-[carboxylase]. Biotinyl-5'-AMP + Apo-[carboxylase] <=> AMP + Holo-[carboxylase] (R05145, EC 6.3.4.15). Catalysed by BirA family transcriptional regulator, biotin operon repressor / biotin---[acetyl-CoA-carboxylase] ligase: GDS87_07615.

Name of this pathway: Biotin metabolism - Lysinibacillus pakistanensis
KEGG pathway lpak00780
Class: Metabolism > Metabolism of cofactors and vitamins

Biotin (vitamin H or vitamin B7) is the essential cofactor of biotin-dependent carboxylases, such as pyruvate carboxylase and acetyl-CoA carboxylase. Mammals cannot synthesize biotin, while in bacteria, fungi, and plants it is synthesized from pimelate thioester through different pathways. In E. coli and many organisms, pimelate thioester is derived from malonyl-ACP. The pathway starts with the methylation to malonyl-ACP methyl ester, followed by the fatty acid chain elongation cycle to form pimeloyl-ACP methyl ester, which is then demethylated to form pimeloyl-ACP. Pimeloyl-ACP is converted to biotin through the final four steps in the biotin bicyclic ring assembly, which are conserved among biotin-producing organisms. In B. subtilis, biotin is derived from pimeloyl-ACP formed by oxidative cleavage of long-chain acyl-ACPs. Some bacteria synthesize biotin from pimeloyl-CoA derived from pimelate. Biotin is covalently attached to biotin-dependent carboxylase by biotin protein ligase, also known as holocarboxylase synthase in mammals, to form an active holocarboxylase. After degradation of the biotinylated carboxylase into biocytin, it is further degraded by biotinidase to release free biotin, which is recycled in holocarboxylase synthesis. Biotin is catabolized by beta-oxidation of the valeric acid side chain or oxidation of sulfur in the heterocyclic ring.
